UDP-N-acetyl-alpha-D-glucosamine biosynthesis in Dromas ardeola

Class: Nucleotide-sugar biosynthesis. Proteins placed by automatic annotation (unreviewed entries).

Sub-pathway: N-acetyl-alpha-D-glucosamine 1-phosphate from alpha-D-glucosamine 6-phosphate (route I)
Step 1 of 2: glucosamine-phosphate N-acetyltransferase (EC 2.3.1.4). Genes: Gnpnat1 (DROARD_R09568, A0A7K5XZZ8)
  D-glucosamine 6-phosphate + acetyl-CoA = N-acetyl-D-glucosamine 6-phosphate + CoA + H(+) [RHEA:10292]
Step 2 of 2: phosphoacetylglucosamine mutase (EC 5.4.2.3). Genes: Pgm3 (DROARD_R04033, A0A7K5XGI9)
  N-acetyl-alpha-D-glucosamine 1-phosphate = N-acetyl-D-glucosamine 6-phosphate [RHEA:23804]

Sub-pathway: alpha-D-glucosamine 6-phosphate from D-fructose 6-phosphate
Step 1 of 1: glutamine--fructose-6-phosphate transaminase (isomerizing) (EC 2.6.1.16). Genes: Gfpt2 (DROARD_R08799, A0A7K5XFY7), Gfpt1 (DROARD_R12030, A0A7K5XJQ1)
  D-fructose 6-phosphate + L-glutamine = D-glucosamine 6-phosphate + L-glutamate [RHEA:13237]
